Amino acid metabolism > biosynthesis > pyruvate family
Selaginella moellendorffii, MapMan bin assignment (PLAZA 5.0)

Identifier: 4.1.3
Parent bin: Amino acid metabolism > biosynthesis
Child terms with annotated genes: Amino acid metabolism > biosynthesis > pyruvate family > alanine (1); Amino acid metabolism > biosynthesis > pyruvate family > pyruvate-derived amino acids (15)

Amino acid metabolism > biosynthesis > pyruvate family > alanine (1):
- SMO117G0231

Amino acid metabolism > biosynthesis > pyruvate family > pyruvate-derived amino acids (15):
SMO301G0008 SMO169G0200 SMO306G0037 SMO298G0030 SMO118G0217 SMO361G0819 SMO367G1060 SMO270G0088 SMO361G0245 SMO274G0039 SMO347G0250 SMO201G0043 SMO235G0067 SMO200G0184 SMO304G0118
